# Photosynthesis > photophosphorylation > cytochrome b6/f complex

Organism: Ostreococcus lucimarinus
Source: MapMan bin assignment (Mercator4 X4, Ensembl Plants 39)

Photosynthesis > photophosphorylation > cytochrome b6/f complex > Rieske iron-sulfur component PetC (1):
PETC

Photosynthesis > photophosphorylation > cytochrome b6/f complex > component PetD/IV (1):
OSTLU_32458

Photosynthesis > photophosphorylation > cytochrome b6/f complex > component PetM/VII (1):
PETM

Photosynthesis > photophosphorylation > cytochrome b6/f complex > component PetN (1):
- PETN (subunit PetN of cytochrome b6f complex)

Photosynthesis > photophosphorylation > cytochrome b6/f complex > assembly (10):
- OSTLU_10668 (hypothetical protein)
- OSTLU_29759 (predicted protein)
- CCSA (plastid-localized, cytochrome c assembly protein)
- CCDA (hypothetical protein)
- OSTLU_93074 (hypothetical protein)
- OSTLU_27150 (predicted protein)
- OSTLU_87928 (hypothetical protein)
- OSTLU_8114 (predicted protein)
- CCS1 (chloroplast cytochrome c biogenesis protein, Ccs1-like protein)
- OSTLU_32191 (hypothetical protein)

Identifier: 1.1.2
Parent bin: Photosynthesis > photophosphorylation
Child terms with annotated genes: Photosynthesis > photophosphorylation > cytochrome b6/f complex > Rieske iron-sulfur component PetC (1); Photosynthesis > photophosphorylation > cytochrome b6/f complex > component PetD/IV (1); Photosynthesis > photophosphorylation > cytochrome b6/f complex > component PetM/VII (1); Photosynthesis > photophosphorylation > cytochrome b6/f complex > component PetN (1); Photosynthesis > photophosphorylation > cytochrome b6/f complex > assembly (10)
